# Chromatin organisation > post-translational histone modification > histone acetylation > HD1-type histone deacetylase family > class-I histone deacetylase activities > HHP1-HDA6 histone deacetylation complex > component SANT

Organism: Lotus japonicus
Source: MapMan bin assignment (MapMan store resource 543)

Genes assigned to this bin (7):
- lotjagi4g1v0343000
- lotjagi1g1v0772300
- lotjagi1g1v0767100
- lotjagi3g1v0394500_lc
- lotjagi1g1v0772200
- lotjagi4g1v0081200_lc
- lotjagi5g1v0221900

Identifier: 12.3.2.3.1.3.5
Parent bin: Chromatin organisation > post-translational histone modification > histone acetylation > HD1-type histone deacetylase family > class-I histone deacetylase activities > HHP1-HDA6 histone deacetylation complex
